Thioredoxin Pathway (SMP0356143)

Organism: Megamonas funiformis YIT 11815
Category: Metabolite Pathway / Metabolic
Propagated by homology from SMP0002094

Summary:
Thioredoxins are a class of proteins that are used in redox reactions, and are found in all living organisms. In humans, they respond to reactive oxygen species, while in plants they are important for growth, photosynthesis, flowering and seed formation. In E. coli, thioredoxins catalyze a number of redox reactions, and are important in stress response, as well as other functions. In this pathway, oxidized thioredoxin is reduced by thioredoxin reductase, in order to form reduced thioredoxin. This reaction also uses NADPH as a cofactor. Reduced thioredoxin then, as part of a redox reaction, acts as the oxidizing agent and converts an oxidized electron acceptor into a reduced electron acceptor. This then produces oxidized thioredoxin, which can be further reduced and reused in other redox reactions.

Reactions among these elements:
1. reduced thioredoxin + oxidized electron acceptor => oxidized thioredoxin  + reduced electron acceptor

Proteins:
Reductase

Genes in the diagram:
HMPREF9454_00834

Compounds and other labels in the diagram:
Disulfide ; Hydrogen Ion; NADP; NADPH; oxidized electron acceptor; oxidized thioredoxin ; reduced electron acceptor; reduced thioredoxin